# Protein homeostasis > ubiquitin-proteasome system > ubiquitin-fold protein conjugation > Cullin-based ubiquitylation complexes > SKP1-CUL1-FBX (SCF) E3 ubiquitin ligase complexes > F-BOX substrate adaptor activities > substrate adaptor (UFO)

Organism: Eragrostis curvula
Source: MapMan bin assignment (PLAZA 5.0)

Genes assigned to this bin (1):
- EJB05_41868

Identifier: 19.2.2.8.1.4.1
Parent bin: Protein homeostasis > ubiquitin-proteasome system > ubiquitin-fold protein conjugation > Cullin-based ubiquitylation complexes > SKP1-CUL1-FBX (SCF) E3 ubiquitin ligase complexes > F-BOX substrate adaptor activities
